L-methionine biosynthesis via de novo pathway in Treponema bryantii

Class: Amino-acid biosynthesis. Proteins placed by automatic annotation (unreviewed entries).

Sub-pathway: L-homoserine from L-aspartate
Step 1 of 3: aspartate kinase (EC 2.7.2.4). Genes: SAMN04487977_1019 (A0A1H8ZKV4), SAMN04487775_108185 (A0A1I3MCD3)
  L-aspartate + ATP = 4-phospho-L-aspartate + ADP [RHEA:23776]
Step 1 of 3: aspartate kinase (EC 2.7.2.4); homoserine dehydrogenase (EC 1.1.1.3). Genes: SAMN04487977_10841 (A0A1H9HYS2), SAMN04487775_10366 (A0A1I3JIZ3)
  L-aspartate + ATP = 4-phospho-L-aspartate + ADP [RHEA:23776]
  L-homoserine + NAD(+) = L-aspartate 4-semialdehyde + NADH + H(+) [RHEA:15757]
  L-homoserine + NADP(+) = L-aspartate 4-semialdehyde + NADPH + H(+) [RHEA:15761]

Sub-pathway: L-methionine from L-homocysteine (MetE route)
Step 1 of 1: 5-methyltetrahydropteroyltriglutamate--homocysteine S-methyltransferase (EC 2.1.1.14). Genes: metE (SAMN04487977_103138, A0A1H9EGA0), metE (SAMN04487775_103268, A0A1I3JV42)
  5-methyltetrahydropteroyltri-L-glutamate + L-homocysteine = tetrahydropteroyltri-L-glutamate + L-methionine [RHEA:21196]

Sub-pathway: L-methionine from L-homocysteine (MetH route)
Step 1 of 1: methionine synthase (EC 2.1.1.13). Genes: SAMN04487977_1022 (A0A1H9C064), SAMN04487775_106214 (A0A1I3LD82)
  (6S)-5-methyl-5,6,7,8-tetrahydrofolate + L-homocysteine = (6S)-5,6,7,8-tetrahydrofolate + L-methionine [RHEA:11172]

Sub-pathway: O-acetyl-L-homoserine from L-homoserine
Step 1 of 1: homoserine O-acetyltransferase (EC 2.3.1.31). Genes: metAA (SAMN04487977_103160, A0A1H9EJ45), metAA (SAMN04487775_105104, A0A1I3KQV5)
  L-homoserine + acetyl-CoA = O-acetyl-L-homoserine + CoA [RHEA:13701]

Not placed at a step:
Other members. Genes: SAMN04487977_10434 (A0A1H9FHY1), SAMN04487775_103259 (A0A1I3JV35)
